Organism: Alienimonas californiensis. Proteins placed by automatic annotation (unreviewed entries).

Member: D-alanine--D-alanine ligase (EC 6.3.2.4). Genes: ddl (CA12_24740, A0A517PAH5)
  2 D-alanine + ATP = D-alanyl-D-alanine + ADP + phosphate + H(+) [RHEA:11224]
Member: UDP-N-acetylmuramate dehydrogenase (EC 1.3.1.98). Genes: murB (CA12_24750, A0A517PAH6)
  UDP-N-acetyl-alpha-D-muramate + NADP(+) = UDP-N-acetyl-3-O-(1-carboxyvinyl)-alpha-D-glucosamine + NADPH + H(+) [RHEA:12248]
Member: UDP-N-acetylmuramoyl-L-alanine--D-glutamate ligase (EC 6.3.2.9). Genes: murD (CA12_09110, A0A517P622)
  UDP-N-acetyl-alpha-D-muramoyl-L-alanine + D-glutamate + ATP = UDP-N-acetyl-alpha-D-muramoyl-L-alanyl-D-glutamate + ADP + phosphate + H(+) [RHEA:16429]
Member: UDP-N-acetylmuramoyl-L-alanyl-D-glutamate--2,6-diaminopimelate ligase (EC 6.3.2.13). Genes: murE (CA12_21700, A0A517P9M7)
  UDP-N-acetyl-alpha-D-muramoyl-L-alanyl-D-glutamate + meso-2,6-diaminopimelate + ATP = UDP-N-acetyl-alpha-D-muramoyl-L-alanyl-gamma-D-glutamyl-meso-2,6-diaminopimelate + ADP + phosphate + H(+) [RHEA:23676]
Member: UDP-N-acetylmuramoyl-tripeptide--D-alanyl-D-alanine ligase (EC 6.3.2.10). Genes: murF (CA12_21710, A0A517P9L7)
  D-alanyl-D-alanine + UDP-N-acetyl-alpha-D-muramoyl-L-alanyl-gamma-D-glutamyl-meso-2,6-diaminopimelate + ATP = UDP-N-acetyl-alpha-D-muramoyl-L-alanyl-gamma-D-glutamyl-meso-2,6-diaminopimeloyl-D-alanyl-D-alanine + ADP + phosphate + H(+) [RHEA:28374]
Member: phospho-N-acetylmuramoyl-pentapeptide-transferase (EC 2.7.8.13). Genes: mraY (CA12_21720, A0A517P9M6)
  UDP-N-acetyl-alpha-D-muramoyl-L-alanyl-gamma-D-glutamyl-meso-2,6-diaminopimeloyl-D-alanyl-D-alanine + di-trans,octa-cis-undecaprenyl phosphate = di-trans,octa-cis-undecaprenyl diphospho-N-acetyl-alpha-D-muramoyl-L-alanyl-D-glutamyl-meso-2,6-diaminopimeloyl-D-alanyl-D-alanine + UMP [RHEA:28386]

Pathway: peptidoglycan biosynthesis (cell wall biogenesis) in Alienimonas californiensis.
